Acetyl-CoA biosynthesis in Actinomyces slackii

Class: Metabolic intermediate biosynthesis. Proteins placed by automatic annotation (unreviewed entries).

Sub-pathway: acetyl-CoA from acetate
Step 1 of 2: acetate kinase (EC 2.7.2.1). Genes: ackA (NCTC11923_01109, A0A3S4UN82)
  acetate + ATP = acetyl phosphate + ADP [RHEA:11352]
Step 2 of 2: phosphate acetyltransferase (EC 2.3.1.8). Genes: pta (NCTC11923_01110, A0A448KC22)
  acetyl-CoA + phosphate = acetyl phosphate + CoA [RHEA:19521]
